Organism: Pseudomonas paraeruginosa. Proteins placed by automatic annotation (unreviewed entries).

Sub-pathway: malonyl-CoA from acetyl-CoA
Step 1 of 1: biotin carboxylase (EC 6.3.4.14). Genes: CSB93_0402 (A0A2R3IN39), CSB93_1071 (A0A2R3IXT2)
  N(6)-biotinyl-L-lysyl-[protein] + hydrogencarbonate + ATP = N(6)-carboxybiotinyl-L-lysyl-[protein] + ADP + phosphate + H(+) [RHEA:13501]
Step 1 of 1: acetyl-CoA carboxytransferase (EC 2.1.3.15). Genes: accD (CSB93_3261, A0A2R3IT70), accA (CSB93_2652, A0A2R3J135)
  N(6)-carboxybiotinyl-L-lysyl-[protein] + acetyl-CoA = N(6)-biotinyl-L-lysyl-[protein] + malonyl-CoA [RHEA:54728]

Pathway: malonyl-CoA biosynthesis (lipid metabolism) in Pseudomonas paraeruginosa.
